Valine, leucine and isoleucine degradation in Orrella dioscoreae
Subsystem of EMBL GEMs Orrella dioscoreae, a genome-scale metabolic model of Orrella dioscoreae. It holds 5 reactions and 5 genes.
The model file names no subsystems; reactions are grouped by the subsystem or pathway that their identifiers have in BiGG, VMH, KEGG or MetaCyc, so a group may be only a fragment of its pathway.

reaction | equation | compartment | EC | gene rule | PMID
ECOAH12: 3-hydroxyacyl-CoA dehydratase (3-hydroxyisobutyryl-CoA) (mitochondria) | H2O + 2-Methylprop-2-enoyl-CoA -> (S)-3-Hydroxyisobutyryl-CoA | cytosol | 4.2.1.17 | - | -
ECOAH9ir: 2 Methylprop 2 enoyl CoA  2 Methylbut 2 enoyl CoA | H2O + Trans-2-Methylbut-2-enoyl-CoA <-> (S)-3-Hydroxy-2-methylbutyryl-CoA | cytosol | 4.2.1.17 | WP_067757392.1 or WP_067758670.1 | -
HACD9: 3 hydroxyacyl CoA dehydrogenase  2 Methylacetoacetyl CoA | Nicotinamide adenine dinucleotide + (S)-3-Hydroxy-2-methylbutyryl-CoA <-> H+ + Nicotinamide adenine dinucleotide - reduced + 2-Methyl-3-acetoacetyl-CoA | cytosol | 1.1.1.35 | WP_067757865.1 | -
MACCOAT: 2-Methylacetyl-CoA thiolase | Coenzyme A + 2-Methyl-3-acetoacetyl-CoA -> Acetyl-CoA + Propanoyl-CoA | cytosol | 2.3.1.9 | WP_067757710.1 or WP_098020910.1 | -
OIVD3: 2-oxoisovalerate dehydrogenase (acylating; 3-methyl-2-oxopentanoate) | (S)-3-Methyl-2-oxopentanoate + Coenzyme A + Nicotinamide adenine dinucleotide -> CO2 + Nicotinamide adenine dinucleotide - reduced + 2-Methylbutanoyl-CoA | cytosol | 1.2.1.25 | - | -